L-histidine biosynthesis in Shewanella bicestrii

Class: Amino-acid biosynthesis. Proteins placed by automatic annotation (unreviewed entries).

Sub-pathway: L-histidine from 5-phospho-alpha-D-ribose 1-diphosphate
Step 1 of 9: ATP phosphoribosyltransferase (EC 2.4.2.17). Genes: hisG (CF168_11455, A0A220UMN4)
  1-(5-phospho-beta-D-ribosyl)-ATP + diphosphate = 5-phospho-alpha-D-ribose 1-diphosphate + ATP [RHEA:18473]
Step 3 of 9: phosphoribosyl-AMP cyclohydrolase (EC 3.5.4.19); phosphoribosyl-ATP diphosphatase (EC 3.6.1.31). Genes: hisI (CF168_11490, A0A220USW1)
  1-(5-phospho-beta-D-ribosyl)-5'-AMP + H2O = 1-(5-phospho-beta-D-ribosyl)-5-[(5-phospho-beta-D-ribosylamino)methylideneamino]imidazole-4-carboxamide [RHEA:20049]
  1-(5-phospho-beta-D-ribosyl)-ATP + H2O = 1-(5-phospho-beta-D-ribosyl)-5'-AMP + diphosphate + H(+) [RHEA:22828]
Step 4 of 9: 1-(5-phosphoribosyl)-5-[(5-phosphoribosylamino)methylideneamino]imidazole-4-carboxamide isomerase (EC 5.3.1.16). Genes: hisA (CF168_11480, A0A220UP49)
  1-(5-phospho-beta-D-ribosyl)-5-[(5-phospho-beta-D-ribosylamino)methylideneamino]imidazole-4-carboxamide = 5-[(5-phospho-1-deoxy-D-ribulos-1-ylimino)methylamino]-1-(5-phospho-beta-D-ribosyl)imidazole-4-carboxamide [RHEA:15469]
Step 5 of 9: imidazole glycerol-phosphate synthase (EC 4.3.2.10). Genes: hisF (CF168_11485, A0A220UMH1)
  5-[(5-phospho-1-deoxy-D-ribulos-1-ylimino)methylamino]-1-(5-phospho-beta-D-ribosyl)imidazole-4-carboxamide + L-glutamine = D-erythro-1-(imidazol-4-yl)glycerol 3-phosphate + 5-amino-1-(5-phospho-beta-D-ribosyl)imidazole-4-carboxamide + L-glutamate + H(+) [RHEA:24793]
Step 5 of 9: imidazole glycerol-phosphate synthase (EC 4.3.2.10); glutaminase (EC 3.5.1.2). Genes: hisH (CF168_11475, A0A220UNK4)
  5-[(5-phospho-1-deoxy-D-ribulos-1-ylimino)methylamino]-1-(5-phospho-beta-D-ribosyl)imidazole-4-carboxamide + L-glutamine = D-erythro-1-(imidazol-4-yl)glycerol 3-phosphate + 5-amino-1-(5-phospho-beta-D-ribosyl)imidazole-4-carboxamide + L-glutamate + H(+) [RHEA:24793]
  L-glutamine + H2O = L-glutamate + NH4(+) [RHEA:15889]
Step 6 of 9: imidazoleglycerol-phosphate dehydratase (EC 4.2.1.19); histidinol-phosphatase (EC 3.1.3.15). Genes: hisB (CF168_11470, A0A220UND8)
  D-erythro-1-(imidazol-4-yl)glycerol 3-phosphate = 3-(imidazol-4-yl)-2-oxopropyl phosphate + H2O [RHEA:11040]
  L-histidinol phosphate + H2O = L-histidinol + phosphate [RHEA:14465]
Step 7 of 9: histidinol-phosphate transaminase (EC 2.6.1.9). Genes: hisC (CF168_11465, A0A220UN59)
  L-histidinol phosphate + 2-oxoglutarate = 3-(imidazol-4-yl)-2-oxopropyl phosphate + L-glutamate [RHEA:23744]
Step 9 of 9: histidinol dehydrogenase (EC 1.1.1.23). Genes: hisD (CF168_11460, A0A220UMR7)
  L-histidinol + 2 NAD(+) + H2O = L-histidine + 2 NADH + 3 H(+) [RHEA:20641]
